L-tryptophan biosynthesis in Haloflavibacter putidus

Class: Amino-acid biosynthesis. Proteins placed by automatic annotation (unreviewed entries).

Sub-pathway: L-tryptophan from chorismate
Step 2 of 5: anthranilate phosphoribosyltransferase (EC 2.4.2.18). Genes: trpD (FKR84_09285, A0A507ZS36)
  N-(5-phospho-beta-D-ribosyl)anthranilate + diphosphate = 5-phospho-alpha-D-ribose 1-diphosphate + anthranilate [RHEA:11768]
Step 3 of 5: phosphoribosylanthranilate isomerase (EC 5.3.1.24). Genes: trpF (FKR84_09295, A0A507ZKY7)
  N-(5-phospho-beta-D-ribosyl)anthranilate = 1-(2-carboxyphenylamino)-1-deoxy-D-ribulose 5-phosphate [RHEA:21540]
Step 4 of 5: indole-3-glycerol-phosphate synthase (EC 4.1.1.48). Genes: trpC (FKR84_09290, A0A507ZIW7)
  1-(2-carboxyphenylamino)-1-deoxy-D-ribulose 5-phosphate + H(+) = (1S,2R)-1-C-(indol-3-yl)glycerol 3-phosphate + CO2 + H2O [RHEA:23476]
Step 5 of 5: tryptophan synthase (EC 4.2.1.20). Genes: trpA (FKR84_09305, A0A507ZKC0), trpB (FKR84_09300, A0A507ZPB3)
  (1S,2R)-1-C-(indol-3-yl)glycerol 3-phosphate + L-serine = D-glyceraldehyde 3-phosphate + L-tryptophan + H2O [RHEA:10532]
